Pathway: Novobiocin biosynthesis - Pseudomonas kribbensis
KEGG pathway pke00401
Organism: Pseudomonas kribbensis (Prokaryotes > Bacteria > other Gammaproteobacteria > Pseudomonas)
Derived from the reference map by orthology, which does not show that the pathway is active here.
Class: Metabolism > Biosynthesis of other secondary metabolites

## Reactions
  L-Tyrosine <=> 3-(4-Hydroxyphenyl)pyruvate. L-Tyrosine + 2-Oxoglutarate <=> 3-(4-Hydroxyphenyl)pyruvate + L-Glutamate (R00734, EC 2.6.1.1, 2.6.1.57, 2.6.1.9). Catalysed by aspartate aminotransferase: DLD99_08235; histidinol-phosphate aminotransferase: DLD99_04760, DLD99_20425; aromatic-amino-acid transaminase: DLD99_10210.
  Prephenate => 3-(4-Hydroxyphenyl)pyruvate. Prephenate + NAD+ <=> 3-(4-Hydroxyphenyl)pyruvate + CO2 + NADH + H+ (R01728, EC 1.3.1.12). Catalysed by cyclohexadieny/prephenate dehydrogenase / 3-phosphoshikimate 1-carboxyvinyltransferase: DLD99_20420.

## Compounds on the reference map, across all species
L-Tyrosine; L-Proline; Prephenate; 3-(4-Hydroxyphenyl)pyruvate; Coumermycin A1; Novobiocin; Clorobiocin; 3-Dimethylallyl-4-hydroxyphenylpyruvate; 3-Dimethylallyl-4-hydroxymandelic acid; 3-Dimethylallyl-4-hydroxybenzoate; 3-Dimethylallyl-4-hydroxybenzaldehyde; 3-Dimethylallyl-beta-hydroxy-L-tyrosyl-[pcp]; L-Tyrosyl-[pcp]; beta-Hydroxy-L-tyrosyl-[pcp]; beta-Keto-L-tyrosyl-[pcp]; 2-Hydroxy-beta-keto-L-tyrosyl-[pcp]; 3-Amino-4,7-dihydroxycoumarin; 3-Amino-4,7-dihydroxy-8-chlorocoumarin; L-Prolyl-[pcp]; Chlorobiocic acid; Novclobiocin 105; Novclobiocin 104; Novobiocic acid; Demethyldecarbamoylnovobiocin; Decarbamoylnovobiocin; 3-Methylpyrrole-2,4-dicarboxylic acid; Coumermic acid; Coumermycin D; dTDP-5-dimethyl-L-lyxose; Pyrrole-2-carbonyl-[pcp]; 8-Demethylnovobiocic acid; 5-[[(4,7-Dihydroxy-2-oxo-2H-1-benzopyran-3-yl)amino]carbonyl]-4-methyl-1H-pyrrole-3-carboxylate

## Drugs
  Coumermycin (USAN)

## Related pathways
  Arginine and proline metabolism; Phenylalanine, tyrosine and tryptophan biosynthesis; Polyketide sugar unit biosynthesis
